VEGFA-VEGFR2 Pathway

Organism: Gallus gallus
Source: Reactome R-GGA-4420097

Inferred computationally, by protein orthology, from the curated human pathway; names of forms and residue numbers follow that pathway's proteins.

Part of: Signaling by VEGF
Child pathways:
- VEGFR2 mediated cell proliferation
- VEGFR2 mediated vascular permeability

Evidence (PubMed): 19230644, 7596435, 23216836, 17344076, 13678960, 16633338, 16336962

Steps, following the curated links (steps without a link are placed after those that make their inputs):

Step 1: PTK2 autophosphorylates
Inputs: ATP [cytosol] + VEGFA:p-6Y-VEGFR2:p-SHB:PTK2 [plasma membrane]
Outputs: ADP [cytosol] + VEGFA:p-6Y-VEGFR2:p-SHB:p-Y397-PTK2 [plasma membrane]
Enzyme or catalyst: VEGFA:p-6Y-VEGFR2:p-SHB:PTK2 [plasma membrane], protein tyrosine kinase activity (EC 2.7.10.2)
Where:
  VEGFA:p-6Y-VEGFR2:p-SHB:PTK2 = complex of VEGFA dimer:p-6Y-VEGFR2 dimer:p-S-SHB, Ghost homologue of PTK2
  VEGFA dimer:p-6Y-VEGFR2 dimer:p-S-SHB = complex of VEGFA dimer:p-6Y-VEGFR2 dimer, pS-SHB
  VEGFA dimer:p-6Y-VEGFR2 dimer = complex of VEGFA-165 dimer, p-6Y-VEGFR2 dimer
  VEGFA-165 dimer = complex of 2 VEGFA(1-191)
  p-6Y-VEGFR2 dimer = complex of 2 p-6Y-VEGFR2 (KDR)
  p-6Y-VEGFR2 (KDR): with O4'-phospho-L-tyrosine at 1214, O4'-phospho-L-tyrosine at 1054, O4'-phospho-L-tyrosine at 1059, O4'-phospho-L-tyrosine at 1175, O4'-phospho-L-tyrosine at 951, O4'-phospho-L-tyrosine at 801
  pS-SHB: with O-phospho-L-serine
  VEGFA:p-6Y-VEGFR2:p-SHB:p-Y397-PTK2 = complex of VEGFA dimer:p-6Y-VEGFR2 dimer:p-S-SHB, Ghost homologue of p-Y397-PTK2
Evidence (PubMed): 15247219, 15688067, 17117420, 12391143, 16760434
Leads to: step 2

Step 2: SRC-1 binds p-Y397-PTK2
Inputs: VEGFA:p-6Y-VEGFR2:p-SHB:p-Y397-PTK2 [plasma membrane] + SRC-2 [cytosol]
Outputs: VEGFA:p-6Y-VEGFR2:p-SHB:p-Y397-PTK2:SRC-1 [plasma membrane]
Where:
  VEGFA:p-6Y-VEGFR2:p-SHB:p-Y397-PTK2:SRC-1 = complex of VEGFA:p-6Y-VEGFR2:p-SHB:p-Y397-PTK2, SRC-2
Evidence (PubMed): 7529876, 7509446
Leads to: step 8, step 16, step 3

Step 3: SRC-1 phosphorylates p-Y397-PTK2
Inputs: 5 ATP [cytosol] + VEGFA:p-6Y-VEGFR2:p-SHB:p-Y397-PTK2:SRC-1 [plasma membrane]
Outputs: 5 ADP [cytosol] + VEGFA:p-6Y-VEGFR2:p-SHB:p-5Y-PTK2:SRC-1 [plasma membrane]
Enzyme or catalyst: VEGFA:p-6Y-VEGFR2:p-SHB:p-Y397-PTK2:SRC-1 [plasma membrane], protein tyrosine kinase activity (active unit: SRC-2) (EC 2.7.10.2)
Where:
  VEGFA:p-6Y-VEGFR2:p-SHB:p-5Y-PTK2:SRC-1 = complex of VEGFA:p-6Y-VEGFR2:p-SHB:p-5Y-PTK2, SRC-2
  VEGFA:p-6Y-VEGFR2:p-SHB:p-5Y-PTK2 = complex of VEGFA dimer:p-6Y-VEGFR2 dimer:p-S-SHB, Ghost homologue of p-5Y-PTK2
Evidence (PubMed): 15247219, 15735019, 11696015, 7529876, 16760434
Leads to: step 4

Step 4: HSP90AA1 binds p-6Y-VEGFR2
Inputs: VEGFA:p-6Y-VEGFR2:p-SHB:p-5Y-PTK2:SRC-1 [plasma membrane] + HSP90AA1 [cytosol]
Outputs: VEGFA:p-6Y-VEGFR2:p-SHB:p-5Y-PTK2:SRC-1:HSP90AA1 [plasma membrane]
Where:
  VEGFA:p-6Y-VEGFR2:p-SHB:p-5Y-PTK2:SRC-1:HSP90AA1 = complex of VEGFA:p-6Y-VEGFR2:p-SHB:p-5Y-PTK2:SRC-1, HSP90AA1
Evidence (PubMed): 15247219, 16760434
Leads to: step 7, step 5

Step 5: RHOA:GTP:Mg2+ binds ROCK1,ROCK2
Inputs: RHOA:GTP [plasma membrane] + ROCK1,ROCK2 [cytosol]
Outputs: RHOA:GTP:ROCK1,ROCK2 [plasma membrane]
Activators (+): VEGFA:p-6Y-VEGFR2:p-SHB:p-5Y-PTK2:SRC-1:HSP90AA1 [plasma membrane]
Where:
  RHOA:GTP = complex of GTP, RHOA
  ROCK1,ROCK2 = any of ROCK1, ROCK2
  RHOA:GTP:ROCK1,ROCK2 = complex of RHOA:GTP, ROCK1,ROCK2
Evidence (PubMed): 21445309, 11082274, 8617235, 21242007
Follows, from another pathway: NGEF exchanges GTP for GDP on RHOA (in EPHA-mediated growth cone collapse)
Leads to: step 6

Step 6: ROCK1,ROCK2 are activated
Inputs: RHOA:GTP:ROCK1,ROCK2 [plasma membrane]
Outputs: RHOA:GTP:Mg2+:Activated ROCK1,ROCK2 [cytosol]
Where:
  RHOA:GTP:Mg2+:Activated ROCK1,ROCK2 = complex of ROCK1,ROCK2, RHOA:GTP:Mg2+
  RHOA:GTP:Mg2+ = complex of RHOA, GTP, Mg2+
Evidence (PubMed): 11082274, 8617235, 21242007
Follows, from another pathway: NGEF exchanges GTP for GDP on RHOA (in EPHA-mediated growth cone collapse)
Leads to: step 7

Step 7: Active ROCK1,ROCK2 phosphorylates p-5Y-PTK2 on S732
Inputs: ATP [cytosol] + VEGFA:p-6Y-VEGFR2:p-SHB:p-5Y-PTK2:SRC-1:HSP90AA1 [plasma membrane]
Outputs: ADP [cytosol] + VEGFA:p-6Y-VEGFR2:pS-SHB:p-5Y,S732-PTK2:SRC-1:HSP90AA1 [plasma membrane]
Enzyme or catalyst: RHOA:GTP:Mg2+:Activated ROCK1,ROCK2 [cytosol], protein serine/threonine kinase activity (EC 2.7.11.-)
Where:
  VEGFA:p-6Y-VEGFR2:pS-SHB:p-5Y,S732-PTK2:SRC-1:HSP90AA1 = complex of VEGFA:p-6Y-VEGFR2:pS-SHB:p-5Y,S732-PTK2, HSP90AA1, SRC-2
  VEGFA:p-6Y-VEGFR2:pS-SHB:p-5Y,S732-PTK2 = complex of Ghost homologue of p-5Y,S732-PTK2, VEGFA dimer:p-6Y-VEGFR2 dimer:p-S-SHB
Evidence (PubMed): 16760434
Leads to: step 17

Step 8: Src kinases phosphorylate VAV
Inputs: PIP3:VAV1,2,3 [plasma membrane] + ATP [cytosol]
Outputs: ADP [cytosol] + p-VAV family:PIP3 [plasma membrane]
Enzyme or catalyst: VEGFA:p-6Y-VEGFR2:p-SHB:p-Y397-PTK2:SRC-1 [plasma membrane], protein tyrosine kinase activity (active unit: SRC-2) (EC 2.7.10.2)
Where:
  PIP3:VAV1,2,3 = complex of PIP3, VAV1,2,3
  PIP3 = 1-phosphatidyl-1D-myo-inositol 3,4,5-trisphosphate(7-)
  VAV1,2,3 = any of LOC107050724, VAV2, VAV3
  p-VAV family:PIP3 = complex of PIP3, p-VAV family
  p-VAV family = any of phospho-LOC107050724 {O4'-phospho-L-tyrosine at 174}, phospho-VAV2, phospho-VAV3
  phospho-VAV2: with O4'-phospho-L-tyrosine at 172
  phospho-VAV3: with O4'-phospho-L-tyrosine at 173
Evidence (PubMed): 17686471, 8986718, 9099726, 10395673, 11007481, 9822605
Leads to: step 9

Step 9: p-VAV family:PIP3 binds RAC1:GDP
Inputs: p-VAV family:PIP3 + RAC1:GDP
Outputs: p-VAV family:PIP3:RAC1:GDP
Compartment: plasma membrane
Where:
  RAC1:GDP = complex of RAC1, GDP
  p-VAV family:PIP3:RAC1:GDP = complex of p-VAV family:PIP3, RAC1:GDP
Evidence (PubMed): 12796474, 17686471, 11896053, 17511588
Leads to: step 10

Step 10: VAV exchanges GTP for GDP on RAC1, activating it
Inputs: p-VAV family:PIP3:RAC1:GDP [plasma membrane] + GTP [cytosol]
Outputs: GDP [cytosol] + p-VAV family:PIP3:RAC1:GTP [plasma membrane]
Enzyme or catalyst: p-VAV family:PIP3:RAC1:GDP [plasma membrane], guanyl-nucleotide exchange factor activity (active unit: VAV family)
Where:
  p-VAV family:PIP3:RAC1:GTP = complex of p-VAV family:PIP3, RAC1:GTP
  RAC1:GTP = complex of GTP, RAC1
Evidence (PubMed): 12796474, 17686471, 11896053, 17511588
Leads to: step 44, step 23
Leads on, in another pathway, to: RAC1 binds PAK1-3 (in VEGFR2 mediated vascular permeability)

Step 11: VEGFA-165 dimer binds VEGFA inhibitors
Inputs: VEGFA-165 dimer + VEGFA inhibitors
Outputs: VEGFA-165 dimer:VEGFA inhibitors
Compartment: extracellular region
Where:
  VEGFA inhibitors = any of aflibercept (6786), bevacizumab (6771), brolucizumab (8713), pegaptanib, ranibizumab (6779), vanucizumab (9132), abicipar pegol (8371)
  pegaptanib = pegaptanib [Guide to Pharmacology:6836]
  VEGFA-165 dimer:VEGFA inhibitors = complex of VEGFA-165 dimer, VEGFA inhibitors
Evidence (PubMed): 17717967, 24179482, 31752122, 19236257, 30173249, 32256547, 31359157, 31570519, 31921656, 29217526, 31413539, 15625332, 23218689, 17031284, 17046701

Step 12: VEGFA-165 dimer binds VEGFR2 dimer
Inputs: VEGFA-165 dimer [extracellular region] + VEGFR2 (KDR) [plasma membrane]
Outputs: VEGFA-165 dimer:VEGFR2 [plasma membrane]
Inhibited by: VEGFA-165 dimer:VEGFA inhibitors [extracellular region]
Where:
  VEGFA-165 dimer:VEGFR2 = complex of VEGFA-165 dimer, VEGFR2 (KDR)
Evidence (PubMed): 19230644, 23216836, 17293873, 16336962
Leads to: step 13

Step 13: VEGFR2 autophosphorylates
Inputs: 12 ATP [cytosol] + VEGFA-165 dimer:VEGFR2 [plasma membrane] + VEGFR2 (KDR) [plasma membrane]
Outputs: 12 ADP [cytosol] + VEGFA dimer:p-6Y-VEGFR2 dimer [plasma membrane]
Enzyme or catalyst: VEGFA-165 dimer:VEGFR2 [plasma membrane], protein tyrosine kinase activity (active unit: VEGFR2 (KDR)) (EC 2.7.10.2)
Evidence (PubMed): 10037737, 15644447, 17293873, 9398617, 7999104, 15962004
Follows, from another pathway: VEGF-A,C,D bind to VEGFR2 leading to receptor dimerization (in VEGF binds to VEGFR leading to receptor dimerization)
Leads to: step 28, step 25, step 14, step 31, step 33
Leads on, in another pathway, to: p-6Y-VEGFR2 binds PLCG1 (in VEGFR2 mediated cell proliferation)

Step 14: Integrin alphaVbeta3 binds p-6Y-VEGFR2
Inputs: Integrin alphaVbeta3 + VEGFA dimer:p-6Y-VEGFR2 dimer
Outputs: VEGFA:p-6Y-VEGFR2:Integrin alphaVbeta3
Compartment: plasma membrane
Where:
  Integrin alphaVbeta3 = complex of ITGAV(31-1048), ITGB3
  VEGFA:p-6Y-VEGFR2:Integrin alphaVbeta3 = complex of Integrin alphaVbeta3, VEGFA dimer:p-6Y-VEGFR2 dimer
Evidence (PubMed): 17030947, 19267251, 12820653, 12952943
Leads to: step 15

Step 15: PTK2beta binds alphaVbeta3
Inputs: PTK2B [cytosol] + VEGFA:p-6Y-VEGFR2:Integrin alphaVbeta3 [plasma membrane]
Outputs: VEGFA:p-6Y-VEGFR2:Integrin alphaVbeta3:PTK2B [plasma membrane]
Where:
  VEGFA:p-6Y-VEGFR2:Integrin alphaVbeta3:PTK2B = complex of PTK2B, VEGFA:p-6Y-VEGFR2:Integrin alphaVbeta3
Evidence (PubMed): 11056520, 10704819, 15695828
Leads to: step 16

Step 16: SRC-1 phosphorylates PTK2-beta
Inputs: ATP [cytosol] + VEGFA:p-6Y-VEGFR2:Integrin alphaVbeta3:PTK2B [plasma membrane]
Outputs: ADP [cytosol] + VEGFA:p-6Y-VEGFR2:Integrin alphaVbeta3:p-Y402-PTK2B [plasma membrane]
Enzyme or catalyst: VEGFA:p-6Y-VEGFR2:p-SHB:p-Y397-PTK2:SRC-1 [plasma membrane], protein tyrosine kinase activity (active unit: SRC-2) (EC 2.7.10.2)
Where:
  VEGFA:p-6Y-VEGFR2:Integrin alphaVbeta3:p-Y402-PTK2B = complex of VEGFA:p-6Y-VEGFR2:Integrin alphaVbeta3, phospho-PTK2B
  phospho-PTK2B: with O4'-phospho-L-tyrosine at 402
Evidence (PubMed): 15695828
Leads to: step 17

Step 17: p-Y402-PTK2B phosphorylates p-5Y,S732-PTK2 on Y407
Inputs: ATP [cytosol] + VEGFA:p-6Y-VEGFR2:pS-SHB:p-5Y,S732-PTK2:SRC-1:HSP90AA1 [plasma membrane]
Outputs: ADP [cytosol] + VEGFA:p-6Y-VEGFR2:p-SHB:p-6Y,S732-PTK2:SRC-1:HSP90AA1 [plasma membrane]
Enzyme or catalyst: VEGFA:p-6Y-VEGFR2:Integrin alphaVbeta3:p-Y402-PTK2B [plasma membrane], protein tyrosine kinase activity (EC 2.7.10.2)
Where:
  VEGFA:p-6Y-VEGFR2:p-SHB:p-6Y,S732-PTK2:SRC-1:HSP90AA1 = complex of VEGFA:p-6Y-VEGFR2:p-SHB:p-6Y,S732-PTK2, HSP90AA1, SRC-2
  VEGFA:p-6Y-VEGFR2:p-SHB:p-6Y,S732-PTK2 = complex of Ghost homologue of p-6Y,S732-PTK2, VEGFA dimer:p-6Y-VEGFR2 dimer:p-S-SHB
Evidence (PubMed): 15247219, 16760434
Leads to: step 18

Step 18: PXN binds p-6Y,S732-PTK2
Inputs: VEGFA:p-6Y-VEGFR2:p-SHB:p-6Y,S732-PTK2:SRC-1:HSP90AA1 [plasma membrane] + PXN [cytosol]
Outputs: VEGFA:p-6Y-VEGFR2:p-SHB:p-7Y-PTK2:SRC-1:HSP90:PXN [plasma membrane]
Where:
  VEGFA:p-6Y-VEGFR2:p-SHB:p-7Y-PTK2:SRC-1:HSP90:PXN = complex of VEGFA:p-6Y-VEGFR2:p-SHB:p-6Y,S732-PTK2:SRC-1:HSP90AA1, PXN
Evidence (PubMed): 9182576
Leads to: step 19

Step 19: PTK2 and SRC-1 phosphorylate PXN on Y31 and Y118
Inputs: VEGFA:p-6Y-VEGFR2:p-SHB:p-7Y-PTK2:SRC-1:HSP90:PXN [plasma membrane] + 2 ATP [cytosol]
Outputs: 2 ADP [cytosol] + VEGFA:p-6Y-VEGFR2:p-SHB:p-7Y-PTK2:SRC-1:HSP90:p-Y31,Y118-PXN [plasma membrane]
Enzyme or catalyst: VEGFA:p-6Y-VEGFR2:p-SHB:p-7Y-PTK2:SRC-1:HSP90:PXN [plasma membrane], protein tyrosine kinase activity (EC 2.7.10.2)
Where:
  VEGFA:p-6Y-VEGFR2:p-SHB:p-7Y-PTK2:SRC-1:HSP90:p-Y31,Y118-PXN = complex of VEGFA:p-6Y-VEGFR2:p-SHB:p-6Y,S732-PTK2:SRC-1:HSP90AA1, phospho-PXN
  phospho-PXN: with O4'-phospho-L-tyrosine at 31, O4'-phospho-L-tyrosine at 118
Evidence (PubMed): 7615549, 11695992
Leads to: step 20

Step 20: CRK binds BCAR1 and or PXN
Inputs: CRK [cytosol] + VEGFA:p-6Y-VEGFR2:p-SHB:p-7Y-PTK2:SRC-1:HSP90:p-12Y-BCAR1,VEGFA:p-6Y-VEGFR2:p-SHB:p-7Y-PTK2:SRC-1:HSP90:p-Y31,Y118-PXN [plasma membrane]
Outputs: VEGFA:p-6Y-VEGFR2:p-SHB:p-7Y-PTK2:SRC-1:HSP90:p-12Y-BCAR1/p-Y31,Y118-PAX:CRK [plasma membrane]
Where:
  VEGFA:p-6Y-VEGFR2:p-SHB:p-7Y-PTK2:SRC-1:HSP90:p-12Y-BCAR1,VEGFA:p-6Y-VEGFR2:p-SHB:p-7Y-PTK2:SRC-1:HSP90:p-Y31,Y118-PXN = any of VEGFA:p-6Y-VEGFR2:p-SHB:p-7Y-PTK2:SRC-1:HSP90:p-12Y-BCAR1, VEGFA:p-6Y-VEGFR2:p-SHB:p-7Y-PTK2:SRC-1:HSP90:p-Y31,Y118-PXN
  VEGFA:p-6Y-VEGFR2:p-SHB:p-7Y-PTK2:SRC-1:HSP90:p-12Y-BCAR1 = complex of VEGFA:p-6Y-VEGFR2:p-SHB:p-6Y,S732-PTK2:SRC-1:HSP90AA1, phospho-BCAR1
  phospho-BCAR1: with O4'-phospho-L-tyrosine at 234, O4'-phospho-L-tyrosine at 249, O4'-phospho-L-tyrosine at 267, O4'-phospho-L-tyrosine at 287, O4'-phospho-L-tyrosine at 306, O4'-phospho-L-tyrosine at 327, O4'-phospho-L-tyrosine at 362, O4'-phospho-L-tyrosine at 372, O4'-phospho-L-tyrosine at 387, O4'-phospho-L-tyrosine at 410, O4'-phospho-L-tyrosine at 664, O4'-phospho-L-tyrosine at 666
  VEGFA:p-6Y-VEGFR2:p-SHB:p-7Y-PTK2:SRC-1:HSP90:p-12Y-BCAR1/p-Y31,Y118-PAX:CRK = complex of CRK, VEGFA:p-6Y-VEGFR2:p-SHB:p-7Y-PTK2:SRC-1:HSP90:p-12Y-BCAR1,VEGFA:p-6Y-VEGFR2:p-SHB:p-7Y-PTK2:SRC-1:HSP90:p-Y31,Y118-PXN
Evidence (PubMed): 12857867, 9472046, 15308668
Leads to: step 21

Step 21: DOCK180:ELMO binds CRK
Inputs: VEGFA:p-6Y-VEGFR2:p-SHB:p-7Y-PTK2:SRC-1:HSP90:p-12Y-BCAR1/p-Y31,Y118-PAX:CRK [plasma membrane] + DOCK180:ELMO1,ELMO2 [cytosol]
Outputs: CRK:DOCK180:ELMO1,ELMO2:VEGFA:p-6Y-VEGFR2:p-SHB:p-7Y-PTK2:SRC-1:HSP90:p-12Y-BCAR1,VEGFA:p-6Y-VEGFR2:p-SHB:p-7Y-PTK2:SRC-1:HSP90:p-Y31,Y118-PXN [plasma membrane]
Where:
  DOCK180:ELMO1,ELMO2 = complex of ELMO1,ELMO2, DOCK1
  ELMO1,ELMO2 = any of ELMO1, ELMO2
  CRK:DOCK180:ELMO1,ELMO2:VEGFA:p-6Y-VEGFR2:p-SHB:p-7Y-PTK2:SRC-1:HSP90:p-12Y-BCAR1,VEGFA:p-6Y-VEGFR2:p-SHB:p-7Y-PTK2:SRC-1:HSP90:p-Y31,Y118-PXN = complex of CRK:DOCK180:ELMO1,ELMO2, VEGFA:p-6Y-VEGFR2:p-SHB:p-7Y-PTK2:SRC-1:HSP90:p-12Y-BCAR1,VEGFA:p-6Y-VEGFR2:p-SHB:p-7Y-PTK2:SRC-1:HSP90:p-Y31,Y118-PXN
  CRK:DOCK180:ELMO1,ELMO2 = complex of ELMO1,ELMO2, CRK, DOCK1
Evidence (PubMed): 12134158, 15308668, 11595183, 19426560
Leads to: step 22

Step 22: DOCK180:ELMO exchanges GTP for GDP, activating RAC1
Inputs: GTP [cytosol] + RAC1:GDP [plasma membrane]
Outputs: GDP [cytosol] + RAC1:GTP [plasma membrane]
Enzyme or catalyst: CRK:DOCK180:ELMO1,ELMO2:VEGFA:p-6Y-VEGFR2:p-SHB:p-7Y-PTK2:SRC-1:HSP90:p-12Y-BCAR1,VEGFA:p-6Y-VEGFR2:p-SHB:p-7Y-PTK2:SRC-1:HSP90:p-Y31,Y118-PXN [plasma membrane], guanyl-nucleotide exchange factor activity (active unit: CRK:DOCK180:ELMO1,ELMO2)
Evidence (PubMed): 23216836, 12134158, 11525641, 11775025
Leads to: step 44, step 23

Step 23: NADPH oxidase 2 (NOX2) complex binds RAC1
Inputs: NOX2 complex + RAC1:GTP
Outputs: NOX2 complex:RAC1:GTP
Compartment: plasma membrane
Where:
  NOX2 complex = complex of NCF1C, NCF2, Cytochrome b-245, NCF4
  Cytochrome b-245 = complex of ferroheme, CYBB, CYBA, FAD(3-)
  ferroheme = ferroheme b(2-)
  NOX2 complex:RAC1:GTP = complex of NOX2 complex, RAC1:GTP
Evidence (PubMed): 11896053, 19628035, 17237347, 16781692, 17511588
Leads to: step 24

Step 24: NADPH oxidase 2 generates superoxide from oxygen
Inputs: NADPH [cytosol] + 2 O2 [extracellular region]
Outputs: H+ [cytosol] + 2 O2.- [extracellular region] + NADP+ [cytosol]
Enzyme or catalyst: NOX2 complex:RAC1:GTP [plasma membrane], superoxide-generating NAD(P)H oxidase activity (EC 1.6.3)
Where:
  O2.- = superoxide
Evidence (PubMed): 17237347

Step 25: p-6Y-VEGFR2 binds SH2D2A
Inputs: SH2D2A [cytosol] + VEGFA dimer:p-6Y-VEGFR2 dimer [plasma membrane]
Outputs: VEGFA dimer:p-6Y-VEGFR2 dimer:SH2D2A [plasma membrane]
Where:
  VEGFA dimer:p-6Y-VEGFR2 dimer:SH2D2A = complex of SH2D2A, VEGFA dimer:p-6Y-VEGFR2 dimer
Evidence (PubMed): 22689825, 10692392, 15962004
Leads to: step 26

Step 26: SRC1-1 binds SH2D2A and is recruited to VEGFR2
Inputs: VEGFA dimer:p-6Y-VEGFR2 dimer:SH2D2A [plasma membrane] + SRC-2 [cytosol]
Outputs: VEGFA dimer:p-6Y-VEGFR2 dimer:SH2D2A:SRC-1 [plasma membrane]
Where:
  VEGFA dimer:p-6Y-VEGFR2 dimer:SH2D2A:SRC-1 = complex of VEGFA dimer:p-6Y-VEGFR2 dimer:SH2D2A, SRC-2
Evidence (PubMed): 22689825, 15962004
Leads to: step 27

Step 27: Phosphorylation of SRC-1
Inputs: ATP [cytosol] + VEGFA dimer:p-6Y-VEGFR2 dimer:SH2D2A:SRC-1 [plasma membrane]
Outputs: ADP [cytosol] + VEGFA:p-6Y-VEGFR2:SH2D2A:p-Y418-SRC-1 [plasma membrane]
Enzyme or catalyst: VEGFA dimer:p-6Y-VEGFR2 dimer:SH2D2A:SRC-1 [plasma membrane], protein tyrosine kinase activity (EC 2.7.10.2)
Where:
  VEGFA:p-6Y-VEGFR2:SH2D2A:p-Y418-SRC-1 = complex of p-Y419-SRC(2-536) {O4'-phospho-L-tyrosine at 419}, VEGFA dimer:p-6Y-VEGFR2 dimer:SH2D2A
Evidence (PubMed): 22689825

Step 28: p-6Y-VEGFR2 binds NCK
Inputs: NCK1 [cytosol] + VEGFA dimer:p-6Y-VEGFR2 dimer [plasma membrane]
Outputs: VEGFA dimer:p-6Y-VEGFR2 dimer:NCK1,NCK2 [plasma membrane]
Where:
  VEGFA dimer:p-6Y-VEGFR2 dimer:NCK1,NCK2 = complex of NCK1, VEGFA dimer:p-6Y-VEGFR2 dimer
Evidence (PubMed): 9024622, 11340081, 15051508, 16966330, 17395884
Leads to: step 29

Step 29: p-6Y-VEGFR2 binds FYN
Inputs: VEGFA dimer:p-6Y-VEGFR2 dimer:NCK1,NCK2 [plasma membrane] + FYN [cytosol]
Outputs: VEGFA dimer:p-6Y-VEGFR2 dimer:NCK1,NCK2:FYN [plasma membrane]
Where:
  VEGFA dimer:p-6Y-VEGFR2 dimer:NCK1,NCK2:FYN = complex of VEGFA dimer:p-6Y-VEGFR2 dimer:NCK1,NCK2, FYN
Evidence (PubMed): 14724572, 16966330
Leads to: step 30

Step 30: FYN autophosphorylates
Inputs: ATP [cytosol] + VEGFA dimer:p-6Y-VEGFR2 dimer:NCK1,NCK2:FYN [plasma membrane]
Outputs: ADP [cytosol] + VEGFA dimer:p-6Y-VEGFR2 dimer:NCK1,NCK2:p-Y420-FYN [plasma membrane]
Enzyme or catalyst: VEGFA dimer:p-6Y-VEGFR2 dimer:NCK1,NCK2:FYN [plasma membrane], protein tyrosine kinase activity (active unit: FYN) (EC 2.7.10.2)
Where:
  VEGFA dimer:p-6Y-VEGFR2 dimer:NCK1,NCK2:p-Y420-FYN = complex of VEGFA dimer:p-6Y-VEGFR2 dimer:NCK1,NCK2, p-Y420-FYN
  p-Y420-FYN: with O4'-phospho-L-tyrosine at 420
Evidence (PubMed): 20658524

Step 31: p-6Y-VEGFR2 binds SHB
Inputs: SHB [cytosol] + VEGFA dimer:p-6Y-VEGFR2 dimer [plasma membrane]
Outputs: VEGFA dimer:p-6Y-VEGFR2 dimer:SHB [plasma membrane]
Where:
  VEGFA dimer:p-6Y-VEGFR2 dimer:SHB = complex of SHB, VEGFA dimer:p-6Y-VEGFR2 dimer
Evidence (PubMed): 19223532, 22562363, 15026417
Leads to: step 32

Step 32: SRC-1 phosphorylates SHB
Inputs: ATP [cytosol] + VEGFA dimer:p-6Y-VEGFR2 dimer:SHB [plasma membrane]
Outputs: ADP [cytosol] + VEGFA dimer:p-6Y-VEGFR2 dimer:p-S-SHB [plasma membrane]
Enzyme or catalyst: SRC-2 [cytosol], protein tyrosine kinase activity (active unit: p-Y419-SRC(2-536) {O4'-phospho-L-tyrosine at 419}) (EC 2.7.10.2)
Evidence (PubMed): 12464388, 15026417

Step 33: p-6Y-VEGFR2 binds SHC-transforming protein 2
Inputs: VEGFA dimer:p-6Y-VEGFR2 dimer [plasma membrane] + SHC2 [cytosol]
Outputs: VEGFA:p-6Y-VEGFR2:SHC2 [plasma membrane]
Where:
  VEGFA:p-6Y-VEGFR2:SHC2 = complex of VEGFA dimer:p-6Y-VEGFR2 dimer, SHC2
Evidence (PubMed): 10749680, 12214271

Step 34: PAK2 binds NCK
Inputs: VEGFA dimer:p-6Y-VEGFR2 dimer:NCK1,NCK2:p-S21,Y420-FYN [plasma membrane] + PAK2 dimer [cytosol]
Outputs: VEGFA dimer:p-6Y-VEGFR2 dimer:NCK1,NCK2:p-S21,Y420-FYN:PAK2 [plasma membrane]
Where:
  VEGFA dimer:p-6Y-VEGFR2 dimer:NCK1,NCK2:p-S21,Y420-FYN = complex of VEGFA dimer:p-6Y-VEGFR2 dimer:NCK1,NCK2, phospho-FYN {O4'-phospho-L-tyrosine at 420, O-phospho-L-serine at 21}
  PAK2 dimer = complex of 2 PAK2
  VEGFA dimer:p-6Y-VEGFR2 dimer:NCK1,NCK2:p-S21,Y420-FYN:PAK2 = complex of VEGFA dimer:p-6Y-VEGFR2 dimer:NCK1,NCK2:p-S21,Y420-FYN, PAK2 dimer
Evidence (PubMed): 10805734, 16966330
Leads to: step 35

Step 35: CDC42:GTP binds PAK2
Inputs: VEGFA dimer:p-6Y-VEGFR2 dimer:NCK1,NCK2:p-S21,Y420-FYN:PAK2 + 2 CDC42:GTP
Outputs: VEGFA:p-6Y-VEGFR2:NCK:p-S21,Y420-FYN:PAK2:CDC42:GTP
Compartment: plasma membrane
Where:
  CDC42:GTP = complex of GTP, CDC42
  VEGFA:p-6Y-VEGFR2:NCK:p-S21,Y420-FYN:PAK2:CDC42:GTP = complex of VEGFA dimer:p-6Y-VEGFR2 dimer:NCK1,NCK2:p-S21,Y420-FYN, PAK2 dimer:CDC42:GTP
  PAK2 dimer:CDC42:GTP = complex of 2 CDC42:GTP, PAK2 dimer
Evidence (PubMed): 12810700, 12215529
Leads to: step 36

Step 36: PAK2 autophorylates
Inputs: 4 ATP [cytosol] + VEGFA:p-6Y-VEGFR2:NCK:p-S21,Y420-FYN:PAK2:CDC42:GTP [plasma membrane]
Outputs: 4 ADP [cytosol] + VEGFA:p-6Y-VEGFR2:NCK:p-S21,Y420-FYN:p-2Y-PAK2:CDC42:GTP [plasma membrane]
Enzyme or catalyst: VEGFA:p-6Y-VEGFR2:NCK:p-S21,Y420-FYN:PAK2:CDC42:GTP [plasma membrane], protein serine/threonine kinase activity (active unit: PAK2) (EC 2.7.11.-)
Where:
  VEGFA:p-6Y-VEGFR2:NCK:p-S21,Y420-FYN:p-2Y-PAK2:CDC42:GTP = complex of VEGFA dimer:p-6Y-VEGFR2 dimer:NCK1,NCK2:p-S21,Y420-FYN, p-2Y-PAK2 dimer:CDC42:GTP
  p-2Y-PAK2 dimer:CDC42:GTP = complex of p-2Y-PAK2 dimer, 2 CDC42:GTP
  p-2Y-PAK2 dimer = complex of 2 phospho-PAK2 {O-phospho-L-serine at 141, O-phospho-L-threonine at 402}
Evidence (PubMed): 10075701, 11278486
Leads to: step 37

Step 37: FYN phosphorylates PAK2
Inputs: 2 ATP [cytosol] + VEGFA:p-6Y-VEGFR2:NCK:p-S21,Y420-FYN:p-2Y-PAK2:CDC42:GTP [plasma membrane]
Outputs: 2 ADP [cytosol] + VEGFA:p-6Y-VEGFR2:NCK:p-S21,Y420-FYN:p-3Y-PAK2:CDC42:GTP [plasma membrane]
Enzyme or catalyst: VEGFA:p-6Y-VEGFR2:NCK:p-S21,Y420-FYN:p-2Y-PAK2:CDC42:GTP [plasma membrane], protein tyrosine kinase activity (active unit: phospho-FYN {O4'-phospho-L-tyrosine at 420, O-phospho-L-serine at 21}) (EC 2.7.10.2)
Where:
  VEGFA:p-6Y-VEGFR2:NCK:p-S21,Y420-FYN:p-3Y-PAK2:CDC42:GTP = complex of VEGFA dimer:p-6Y-VEGFR2 dimer:NCK1,NCK2:p-S21,Y420-FYN, p-3Y-PAK2 dimer:CDC42:GTP
  p-3Y-PAK2 dimer:CDC42:GTP = complex of 2 CDC42:GTP, p-3Y-PAK2 dimer
  p-3Y-PAK2 dimer = complex of 2 phospho-PAK2 {O-phospho-L-serine at 141, O-phospho-L-threonine at 402, O4'-phospho-L-tyrosine at 130}
Evidence (PubMed): 12215529, 16966330
Leads to: step 38

Step 38: p38 MAPK activation by VEGFR
Inputs: 2 ATP + MAP kinase p38 (Mg2+ cofactor)
Outputs: 2 ADP + Phospho-MAP kinase p38 (Mg2+ cofactor)
Compartment: cytosol
Enzyme or catalyst: VEGFA:p-6Y-VEGFR2:NCK:p-S21,Y420-FYN:p-3Y-PAK2:CDC42:GTP [plasma membrane], MAP kinase kinase activity (EC 2.7.12.2)
Where:
  MAP kinase p38 (Mg2+ cofactor) = complex of p38 MAPK, Mg2+
  p38 MAPK = any of MAPK14, MAPK13, MAPK12
  Phospho-MAP kinase p38 (Mg2+ cofactor) = complex of phospho-MAPK14, Mg2+
  phospho-MAPK14: with O-phospho-L-threonine at 180, O4'-phospho-L-tyrosine at 182
Evidence (PubMed): 10744763, 15686620, 14724572, 9393975
Leads to: step 39

Step 39: p38 MAPK phosphorylates MAPKAPK2, MAPKAPK3
Inputs: 2 ATP + MAPKAPK2
Outputs: 2 ADP + phospho-MAPKAPK2 {O-phospho-L-threonine at 222, O-phospho-L-serine at 272, O-phospho-L-threonine at 334}
Compartment: cytosol
Enzyme or catalyst: Phospho-MAP kinase p38 (Mg2+ cofactor), protein serine/threonine kinase activity (EC 2.7.11.-)
Evidence (PubMed): 8846784
Leads to: step 40

Step 40: p-MAPK2/3 phosphorylates HSP27
Inputs: HSP27 oligomer:F-actin + 3 ATP
Outputs: 3 ADP + phospho-HSPB1 {O-phospho-L-serine at 15, O-phospho-L-serine at 78, O-phospho-L-serine at 82} + F-actin
Compartment: cytosol
Enzyme or catalyst: phospho-MAPKAPK2 {O-phospho-L-threonine at 222, O-phospho-L-serine at 272, O-phospho-L-threonine at 334}, protein serine/threonine kinase activity (EC 2.7.11.-)
Where:
  HSP27 oligomer:F-actin = complex of HSBP1 oligomer, F-actin
Evidence (PubMed): 10207622, 11369257, 7799959, 17395884

Step 41: AXL autophosphorylates on Y779 and Y821
Inputs: 2 ATP [cytosol] + VEGFA:p-6Y-VEGFR2:SH2D2A:p-Y418-SRC-1:AXL [plasma membrane]
Outputs: 2 ADP [cytosol] + VEGFA:p-6Y-VEGFR2:SH2D2A:p-Y418-SRC-1:p-Y779,Y821-AXL [plasma membrane]
Enzyme or catalyst: VEGFA:p-6Y-VEGFR2:SH2D2A:p-Y418-SRC-1:AXL [plasma membrane], protein tyrosine kinase activity (EC 2.7.10.2)
Where:
  VEGFA:p-6Y-VEGFR2:SH2D2A:p-Y418-SRC-1:AXL = complex of VEGFA:p-6Y-VEGFR2:SH2D2A:p-Y418-SRC-1, Ghost homologue of AXL
  VEGFA:p-6Y-VEGFR2:SH2D2A:p-Y418-SRC-1:p-Y779,Y821-AXL = complex of VEGFA:p-6Y-VEGFR2:SH2D2A:p-Y418-SRC-1, Ghost homologue of p-Y779,Y821-AXL
Evidence (PubMed): 22327215
Leads to: step 42

Step 42: p-AXL binds PI3K
Inputs: PI3K [cytosol] + VEGFA:p-6Y-VEGFR2:SH2D2A:p-Y418-SRC-1:p-Y779,Y821-AXL [plasma membrane]
Outputs: VEGFA:p-6Y-VEGFR2:SH2D2A:p-Y418-SRC-1:p-Y779,Y821-AXL:PI3K [plasma membrane]
Where:
  PI3K = complex of PI3K-regulatory subunit, PI3K-catalytic subunit
  PI3K-regulatory subunit = any of PIK3R1, PIK3R2
  PI3K-catalytic subunit = any of PIK3CA, PIK3CB (RCJMB04_1m2)
  VEGFA:p-6Y-VEGFR2:SH2D2A:p-Y418-SRC-1:p-Y779,Y821-AXL:PI3K = complex of PI3K, VEGFA:p-6Y-VEGFR2:SH2D2A:p-Y418-SRC-1:p-Y779,Y821-AXL
Evidence (PubMed): 22327215
Leads to: step 43

Step 43: VEGFA dimer:p-6Y-VEGFR2 dimer:PI3K phosphorylates PIP2 to PIP3
Inputs: ATP [cytosol] + PIP2 [plasma membrane]
Outputs: ADP [cytosol] + PIP3 [plasma membrane]
Enzyme or catalyst: VEGFA dimer:p-6Y-VEGFR2 dimer:PI3K/VEGFA:p-6Y-VEGFR2:SH2D2A:p-Y418-SRC-1:p-Y772,Y814-AXL:PI3K [plasma membrane], 1-phosphatidylinositol-4,5-bisphosphate 3-kinase activity (active unit: PI3K) (EC 2.7.1.153)
Where:
  PIP2 = 1-phosphatidyl-1D-myo-inositol 4,5-bisphosphate(5-)
  VEGFA dimer:p-6Y-VEGFR2 dimer:PI3K/VEGFA:p-6Y-VEGFR2:SH2D2A:p-Y418-SRC-1:p-Y772,Y814-AXL:PI3K = any of VEGFA dimer:p-6Y-VEGFR2 dimer:PI3K, VEGFA:p-6Y-VEGFR2:SH2D2A:p-Y418-SRC-1:p-Y779,Y821-AXL:PI3K
  VEGFA dimer:p-6Y-VEGFR2 dimer:PI3K = complex of PI3K, VEGFA dimer:p-6Y-VEGFR2 dimer
Evidence (PubMed): 9438848, 17686471, 12660731, 17199126
Leads to: step 44
Leads on, in another pathway, to: PIP3 recruits PDPK1 to the membrane (in VEGFR2 mediated vascular permeability)

Step 44: RAC1:GTP and PIP3 bind WAVE Regulatory Complex (WRC)
Inputs: PIP3 [plasma membrane] + BAIAP2 [cytosol] + RAC1:GTP [plasma membrane] + WAVE Regulatory Complex [cytosol]
Outputs: WRC:IRSp53/58:RAC1:GTP:PIP3 [plasma membrane]
Where:
  WAVE Regulatory Complex = complex of CYFIP1,CYFIP2, Ghost homologue of BRK1, NCKAP1, ABI, NCKAP1L, WAVEs
  CYFIP1,CYFIP2 = any of CYFIP1, CYFIP2
  ABI = any of ABI1, ABI2
  WAVEs = any of WASF2, WASF1, WASF3
  WRC:IRSp53/58:RAC1:GTP:PIP3 = complex of PIP3, BAIAP2, RAC1:GTP, WAVE Regulatory Complex
Evidence (PubMed): 9843499, 17183359, 16702231, 19206172, 21107423, 17477841, 17164293, 19917258
Follows, from another pathway: Activation of RAC1 by the PXN:CRK complex (in PTK6 Regulates RHO GTPases, RAS GTPase and MAP kinases)
Leads on, in another pathway, to: ABL phosphorylates WAVEs (in RHO GTPases Activate WASPs and WAVEs)

Genes (sub-pathways included) (80): 6771, 6779, 6786, 8371, 8713, 9132, ABI1, ABI2, AKT1, BAIAP2, BCAR1, CDC42, CDH5, CRK, CTNNA1, CTNNB1, CTNND1, CYBA, CYBB, CYFIP1, CYFIP2, DOCK1, ELMO1, ELMO2, FYN, HRAS, HSP90AA1, HSPB1, ITGAV, ITGB3, JUP, KDR, LOC107050724, MAPK12, MAPK13, MAPK14, MAPKAP1, MAPKAPK2, MLST8, MTOR, NCF1C, NCF2, NCF4, NCK1, NCKAP1, NCKAP1L, NRAS, PAK1, PAK2, PAK3, PDPK1, PIK3CA, PIK3R1, PIK3R2, PLCG1, PRKCB, PRKCD, PRKCZ, PRR5, PTK2B, PXN, RAC1, RASA1, RCJMB04_1m2, RHOA, RICTOR, ROCK1, ROCK2, SH2D2A, SHB, SHC2, SPHK1, SRC, THEM4, VAV2, VAV3, VEGFA, WASF1, WASF2, WASF3